DTDP-L-rhamnose biosynthesis in Cyanobium usitatum str. Tous

Class: Carbohydrate biosynthesis. Proteins placed by automatic annotation (unreviewed entries).

Member: dTDP-4-dehydrorhamnose 3,5-epimerase (EC 5.1.3.13). Genes: rfbC (C7K55_09315, A0A2P7MTX5)
  dTDP-4-dehydro-6-deoxy-alpha-D-glucose = dTDP-4-dehydro-beta-L-rhamnose [RHEA:16969]
Other members. Genes: rfbD (C7K55_09310, A0A2P7MTX8)
